Organism: Sorghum bicolor
Source: MapMan bin assignment (PLAZA 5.0)

Component VPS11 (1):
LOC8070933

Component VPS16/VCL1 (1):
LOC8060148

Component VPS18 (1):
LOC8080905

Component VPS33 (1):
LOC8078604

Component VPS39 (1):
LOC8062271

Component VPS41/VAM2 (1):
LOC8070314

Component VPS3 (1):
- LOC8065281 (transforming growth factor-beta receptor-associated protein 1)

Component VPS8 (1):
- LOC8055060 (uncharacterized LOC8055060)

MapMan bin: Vesicle trafficking > post-Golgi trafficking > vesicle tethering > HOPS/CORVET tethering complexes
Identifier: 22.3.4.9
Parent bin: Vesicle trafficking > post-Golgi trafficking > vesicle tethering
Child terms with annotated genes: Vesicle trafficking > post-Golgi trafficking > vesicle tethering > HOPS/CORVET tethering complexes > component VPS11 (1); Vesicle trafficking > post-Golgi trafficking > vesicle tethering > HOPS/CORVET tethering complexes > component VPS16/VCL1 (1); Vesicle trafficking > post-Golgi trafficking > vesicle tethering > HOPS/CORVET tethering complexes > component VPS18 (1); Vesicle trafficking > post-Golgi trafficking > vesicle tethering > HOPS/CORVET tethering complexes > component VPS33 (1); Vesicle trafficking > post-Golgi trafficking > vesicle tethering > HOPS/CORVET tethering complexes > HOPS-specific component VPS39 (1); Vesicle trafficking > post-Golgi trafficking > vesicle tethering > HOPS/CORVET tethering complexes > HOPS-specific component VPS41/VAM2 (1); Vesicle trafficking > post-Golgi trafficking > vesicle tethering > HOPS/CORVET tethering complexes > CORVET-specific component VPS3 (1); Vesicle trafficking > post-Golgi trafficking > vesicle tethering > HOPS/CORVET tethering complexes > CORVET-specific component VPS8 (1)
